# Carbohydrate metabolism > fermentation > lactic acid fermentation

Organism: Physcomitrium patens
Source: MapMan bin assignment (PLAZA 5.0)

Carbohydrate metabolism > fermentation > lactic acid fermentation > L-lactate dehydrogenase (3):
- LOC112274255 (L-lactate dehydrogenase B)
- LOC112275383 (L-lactate dehydrogenase B)
- Pp3c18_10120

Identifier: 3.11.2
Parent bin: Carbohydrate metabolism > fermentation
Child terms with annotated genes: Carbohydrate metabolism > fermentation > lactic acid fermentation > L-lactate dehydrogenase (3)
